One subsystem of KBase model GCF_001022135.1, a genome-scale metabolic model of Phytobacter ursingii: 16 reactions and 16 genes.
The model file names no subsystems; reactions are grouped by the subsystem or pathway that their identifiers have in BiGG, VMH, KEGG or MetaCyc, so a group may be only a fragment of its pathway.

1. NADPH:NAD+ oxidoreductase (B-specific), EC 1.6.1.1, 1.6.1.2, 1.6.1.3
   NAD + NADPH ⇌ NADH + NADP  (cytosol)
   Genes: AB182_RS24410 or AB182_RS10740 or AB182_RS10745

2. ATP:NAD+ 2'-phosphotransferase, EC 2.7.1.23
   ATP + NAD ⇌ NADP + ADP + H+  (cytosol)
   Genes: AB182_RS05225

3. L-aspartate:oxygen oxidoreductase, EC 1.4.3.16
   O2 + L-Aspartate → H2O2 + H+ + Iminoaspartate  (cytosol)
   Genes: AB182_RS05645

4. glycerone phosphate:iminosuccinate alkyltransferase (cyclizing), EC 2.5.1.72
   Glycerone-phosphate + Iminoaspartate → 2 H2O + Phosphate + Quinolinate  (cytosol)
   Genes: AB182_RS17490

5. Nicotinate-nucleotide:pyrophosphate phosphoribosyltransferase (carboxylating), EC 2.4.2.19
   H+ + PRPP + Quinolinate → CO2 + PPi + Nicotinate ribonucleotide  (cytosol)
   Genes: AB182_RS21160

6. Nicotinate D-ribonucleotide phosphohydrolase, EC 3.1.3.5
   H2O + Nicotinate ribonucleotide → Phosphate + Nicotinate D-ribonucleoside  (cytosol)
   Genes: AB182_RS19460

7. Nicotinate D-ribonucleoside:orthophosphate ribosyltransferase, EC 2.4.2.1
   Phosphate + Nicotinate D-ribonucleoside ⇌ H+ + Niacin + Ribose 1-phosphate  (cytosol)
   Genes: AB182_RS21805

8. Nicotinate D-ribonucleotide:diphosphate phosphoribosyltransferase, EC 2.4.2.11
   PPi + Nicotinate ribonucleotide ⇌ PRPP + Niacin  (cytosol)
   Genes: AB182_RS16405

9. nicotinamide-D-ribonucleotide:diphosphate phospho-alpha-D-ribosyltransferase, EC 2.4.2.12
   PPi + Nicotinamide ribonucleotide ⇌ PRPP + Nicotinamide  (cytosol)
   Genes: AB182_RS27590

10. Nicotinamide amidohydrolase, EC 3.5.1.19, 3.5.1.4
   H2O + Nicotinamide → NH3 + Niacin  (cytosol)
   Genes: AB182_RS09970

11. N-Ribosylnicotinamide:orthophosphate ribosyltransferase, EC 2.4.2.1
   Phosphate + N-Ribosylnicotinamide ⇌ H+ + Nicotinamide + Ribose 1-phosphate  (cytosol)
   Genes: AB182_RS21805

12. ATP:nicotinamide-nucleotide adenylyltransferase, EC 2.7.7.1, 2.7.7.18
   ATP + Nicotinate ribonucleotide ⇌ PPi + Deamido-NAD  (cytosol)
   Genes: AB182_RS17880

13. deamido-NAD+:ammonia ligase (AMP-forming), EC 6.3.1.5, 6.3.5.1
   ATP + NH3 + Deamido-NAD → NAD + PPi + AMP + 2 H+  (cytosol)
   Genes: AB182_RS10140

14. Nicotinamide ribonucleotide phosphohydrolase, EC 3.1.3.5
   H2O + Nicotinamide ribonucleotide → Phosphate + N-Ribosylnicotinamide  (cytosol)
   Genes: AB182_RS19460 or AB182_RS23360

15. ATP:N-ribosylnicotinamide 5'-phosphotransferase, EC 2.7.1.22
   ATP + N-Ribosylnicotinamide ⇌ ADP + H+ + Nicotinamide ribonucleotide  (cytosol)
   Genes: AB182_RS21780

16. ATP:nicotinamide-nucleotide adenylyltransferase, EC 2.7.7.1, 2.7.7.18
   ATP + Nicotinamide ribonucleotide ⇌ NAD + PPi  (cytosol)
   Genes: AB182_RS21780

Subsystem: Nicotinate and nicotinamide metabolism